# Rsa1.0_00280.1_g00018.1 targets

Organism: Raphanus sativus
Source: PlantRegMap
Method: promoter motif matches that lie in conserved elements or pass the FunTFBS conservation filter

Targets with a functional binding site (FunTFBS) (81):
Rsa1.0_00005.1_g00003.1, Rsa1.0_00006.1_g00039.1, Rsa1.0_00014.1_g00020.1, Rsa1.0_00017.1_g00053.1, Rsa1.0_00017.1_g00120.1, Rsa1.0_00018.1_g00034.1, Rsa1.0_00033.1_g00036.1, Rsa1.0_00037.1_g00049.1, Rsa1.0_00041.1_g00015.1, Rsa1.0_00060.1_g00049.1, Rsa1.0_00078.1_g00020.1, Rsa1.0_00081.1_g00013.1, Rsa1.0_00087.1_g00114.1, Rsa1.0_00104.1_g00026.1, Rsa1.0_00104.1_g00027.1, Rsa1.0_00116.1_g00004.1, Rsa1.0_00116.1_g00040.1, Rsa1.0_00124.1_g00019.1, Rsa1.0_00158.1_g00009.1, Rsa1.0_00166.1_g00009.1, Rsa1.0_00215.1_g00008.1, Rsa1.0_00224.1_g00011.1, Rsa1.0_00228.1_g00023.1, Rsa1.0_00252.1_g00011.1, Rsa1.0_00278.1_g00017.1,
Rsa1.0_00280.1_g00011.1, Rsa1.0_00280.1_g00012.1, Rsa1.0_00300.1_g00007.1, Rsa1.0_00305.1_g00025.1, Rsa1.0_00314.1_g00010.1, Rsa1.0_00316.1_g00014.1, Rsa1.0_00326.1_g00011.1, Rsa1.0_00336.1_g00036.1, Rsa1.0_00362.1_g00011.1, Rsa1.0_00376.1_g00007.1, Rsa1.0_00431.1_g00015.1, Rsa1.0_00459.1_g00005.1, Rsa1.0_00541.1_g00014.1, Rsa1.0_00574.1_g00001.1, Rsa1.0_00575.1_g00007.1, Rsa1.0_00658.1_g00003.1, Rsa1.0_00671.1_g00005.1, Rsa1.0_00674.1_g00003.1, Rsa1.0_00694.1_g00003.1, Rsa1.0_00839.1_g00012.1, Rsa1.0_00852.1_g00009.1, Rsa1.0_00951.1_g00018.1, Rsa1.0_01006.1_g00005.1, Rsa1.0_01078.1_g00006.1, Rsa1.0_01124.1_g00007.1,
Rsa1.0_01131.1_g00002.1, Rsa1.0_01363.1_g00002.1, Rsa1.0_01391.1_g00003.1, Rsa1.0_01423.1_g00003.1, Rsa1.0_01446.1_g00003.1, Rsa1.0_01592.1_g00008.1, Rsa1.0_01877.1_g00004.1, Rsa1.0_01887.1_g00004.1, Rsa1.0_01997.1_g00006.1, Rsa1.0_02605.1_g00001.1, Rsa1.0_02609.1_g00002.1, Rsa1.0_02648.1_g00005.1, Rsa1.0_02832.1_g00002.1, Rsa1.0_02835.1_g00004.1, Rsa1.0_02976.1_g00005.1, Rsa1.0_03415.1_g00003.1, Rsa1.0_03590.1_g00006.1, Rsa1.0_03956.1_g00003.1, Rsa1.0_04065.1_g00001.1, Rsa1.0_04207.1_g00002.1, Rsa1.0_04281.1_g00003.1, Rsa1.0_04938.1_g00001.1, Rsa1.0_05117.1_g00002.1, Rsa1.0_05123.1_g00003.1, Rsa1.0_05134.1_g00005.1,
Rsa1.0_05700.1_g00004.1, Rsa1.0_05707.1_g00001.1, Rsa1.0_06340.1_g00002.1, Rsa1.0_06841.1_g00001.1, Rsa1.0_06841.1_g00002.1, Rsa1.0_06885.1_g00001.1

Targets with a motif in a conserved element (378):
Rsa1.0_00670.1_g00005.1, Rsa1.0_01029.1_g00026.1, Rsa1.0_02004.1_g00005.1, Rsa1.0_03660.1_g00004.1, Rsa1.0_05041.1_g00002.1, Rsa1.0_00053.1_g00043.1, Rsa1.0_01179.1_g00005.1, Rsa1.0_01687.1_g00002.1, Rsa1.0_05181.1_g00001.1, Rsa1.0_00179.1_g00001.1, Rsa1.0_03605.1_g00001.1, Rsa1.0_01352.1_g00010.1, Rsa1.0_04667.1_g00002.1, Rsa1.0_04969.1_g00002.1, Rsa1.0_00860.1_g00002.1, Rsa1.0_03050.1_g00003.1, Rsa1.0_00016.1_g00051.1, Rsa1.0_00107.1_g00010.1, Rsa1.0_00186.1_g00021.1, Rsa1.0_00449.1_g00015.1, Rsa1.0_06013.1_g00002.1, Rsa1.0_00001.1_g00008.1, Rsa1.0_00176.1_g00023.1, Rsa1.0_02064.1_g00006.1, Rsa1.0_00483.1_g00003.1,
Rsa1.0_03614.1_g00003.1, Rsa1.0_03925.1_g00003.1, Rsa1.0_00944.1_g00004.1, Rsa1.0_01088.1_g00007.1, Rsa1.0_03587.1_g00003.1, Rsa1.0_01473.1_g00007.1, Rsa1.0_00087.1_g00063.1, Rsa1.0_00247.1_g00003.1, Rsa1.0_00107.1_g00030.1, Rsa1.0_00284.1_g00005.1, Rsa1.0_02432.1_g00003.1, Rsa1.0_04339.1_g00002.1, Rsa1.0_00382.1_g00022.1, Rsa1.0_00517.1_g00017.1, Rsa1.0_00523.1_g00013.1, Rsa1.0_00862.1_g00010.1, Rsa1.0_00252.1_g00018.1, Rsa1.0_00661.1_g00015.1, Rsa1.0_01414.1_g00006.1, Rsa1.0_01022.1_g00009.1, Rsa1.0_05492.1_g00001.1, Rsa1.0_02698.1_g00001.1, Rsa1.0_00145.1_g00028.1, Rsa1.0_00016.1_g00038.1, Rsa1.0_00131.1_g00044.1,
Rsa1.0_00034.1_g00038.1, Rsa1.0_01855.1_g00009.1, Rsa1.0_02129.1_g00001.1, Rsa1.0_00202.1_g00001.1, Rsa1.0_05951.1_g00003.1, Rsa1.0_00153.1_g00028.1, Rsa1.0_00269.1_g00037.1, Rsa1.0_06388.1_g00002.1, Rsa1.0_01929.1_g00004.1, Rsa1.0_04339.1_g00001.1, Rsa1.0_01613.1_g00011.1, Rsa1.0_03964.1_g00004.1, Rsa1.0_00831.1_g00013.1, Rsa1.0_03849.1_g00006.1, Rsa1.0_01512.1_g00009.1, Rsa1.0_00015.1_g00080.1, Rsa1.0_00386.1_g00015.1, Rsa1.0_00040.1_g00055.1, Rsa1.0_00460.1_g00004.1, Rsa1.0_02128.1_g00004.1, Rsa1.0_03469.1_g00003.1, Rsa1.0_00055.1_g00056.1, Rsa1.0_00215.1_g00027.1, Rsa1.0_00119.1_g00024.1, Rsa1.0_05700.1_g00002.1,
Rsa1.0_02946.1_g00002.1, Rsa1.0_00237.1_g00001.1, Rsa1.0_00676.1_g00009.1, Rsa1.0_01052.1_g00005.1, Rsa1.0_00420.1_g00010.1, Rsa1.0_00369.1_g00025.1, Rsa1.0_06056.1_g00003.1, Rsa1.0_03646.1_g00005.1, Rsa1.0_01027.1_g00010.1, Rsa1.0_00065.1_g00008.1, Rsa1.0_06814.1_g00001.1, Rsa1.0_05586.1_g00002.1, Rsa1.0_06356.1_g00002.1, Rsa1.0_04574.1_g00002.1, Rsa1.0_02295.1_g00008.1, Rsa1.0_03809.1_g00003.1, Rsa1.0_01185.1_g00006.1, Rsa1.0_01058.1_g00005.1, Rsa1.0_01137.1_g00004.1, Rsa1.0_00978.1_g00004.1, Rsa1.0_01774.1_g00001.1, Rsa1.0_00989.1_g00006.1, Rsa1.0_00100.1_g00041.1, Rsa1.0_02485.1_g00003.1, Rsa1.0_00002.1_g00101.1,
Rsa1.0_00362.1_g00032.1, Rsa1.0_00417.1_g00013.1, Rsa1.0_00812.1_g00007.1, Rsa1.0_00666.1_g00008.1, Rsa1.0_01955.1_g00003.1, Rsa1.0_00130.1_g00023.1, Rsa1.0_00380.1_g00018.1, Rsa1.0_04984.1_g00004.1, Rsa1.0_04778.1_g00002.1, Rsa1.0_00228.1_g00008.1, Rsa1.0_01544.1_g00001.1, Rsa1.0_03494.1_g00004.1, Rsa1.0_01857.1_g00005.1, Rsa1.0_00280.1_g00002.1, Rsa1.0_04850.1_g00003.1, Rsa1.0_00322.1_g00015.1, Rsa1.0_00224.1_g00007.1, Rsa1.0_01215.1_g00005.1, Rsa1.0_06663.1_g00003.1, Rsa1.0_00778.1_g00015.1, Rsa1.0_03843.1_g00005.1, Rsa1.0_01536.1_g00006.1, Rsa1.0_00113.1_g00023.1, Rsa1.0_01198.1_g00003.1, Rsa1.0_01545.1_g00009.1,
Rsa1.0_00863.1_g00002.1, Rsa1.0_00899.1_g00007.1, Rsa1.0_01130.1_g00004.1, Rsa1.0_00603.1_g00009.1, Rsa1.0_01377.1_g00001.1, Rsa1.0_00051.1_g00007.1, Rsa1.0_01119.1_g00008.1, Rsa1.0_04968.1_g00003.1, Rsa1.0_02937.1_g00001.1, Rsa1.0_00254.1_g00006.1, Rsa1.0_02064.1_g00005.1, Rsa1.0_03439.1_g00006.1, Rsa1.0_01757.1_g00005.1, Rsa1.0_00893.1_g00007.1, Rsa1.0_02302.1_g00004.1, Rsa1.0_00661.1_g00016.1, Rsa1.0_00755.1_g00012.1, Rsa1.0_00163.1_g00015.1, Rsa1.0_05572.1_g00002.1, Rsa1.0_04741.1_g00001.1, Rsa1.0_02221.1_g00001.1, Rsa1.0_01034.1_g00008.1, Rsa1.0_00179.1_g00056.1, Rsa1.0_05909.1_g00002.1, Rsa1.0_00773.1_g00015.1,
Rsa1.0_00335.1_g00020.1, Rsa1.0_01363.1_g00001.1, Rsa1.0_00262.1_g00023.1, Rsa1.0_00653.1_g00004.1, Rsa1.0_00737.1_g00005.1, Rsa1.0_01553.1_g00011.1, Rsa1.0_02225.1_g00004.1, Rsa1.0_00055.1_g00004.1, Rsa1.0_00539.1_g00010.1, Rsa1.0_00041.1_g00001.1, Rsa1.0_00195.1_g00022.1, Rsa1.0_00135.1_g00030.1, Rsa1.0_02496.1_g00006.1, Rsa1.0_01164.1_g00008.1, Rsa1.0_00863.1_g00007.1, Rsa1.0_02559.1_g00004.1, Rsa1.0_04940.1_g00004.1, Rsa1.0_00618.1_g00007.1, Rsa1.0_02020.1_g00016.1, Rsa1.0_05596.1_g00005.1, Rsa1.0_01552.1_g00004.1, Rsa1.0_01186.1_g00002.1, Rsa1.0_00687.1_g00009.1, Rsa1.0_00028.1_g00018.1, Rsa1.0_00305.1_g00008.1,
Rsa1.0_05305.1_g00004.1, Rsa1.0_00900.1_g00009.1, Rsa1.0_00006.1_g00045.1, Rsa1.0_05793.1_g00003.1, Rsa1.0_01282.1_g00010.1, Rsa1.0_02797.1_g00005.1, Rsa1.0_00119.1_g00016.1, Rsa1.0_03821.1_g00002.1, Rsa1.0_06160.1_g00001.1, Rsa1.0_01667.1_g00009.1, Rsa1.0_00026.1_g00006.1, Rsa1.0_00734.1_g00011.1, Rsa1.0_03031.1_g00001.1, Rsa1.0_01884.1_g00007.1, Rsa1.0_00859.1_g00001.1, Rsa1.0_00494.1_g00009.1, Rsa1.0_00302.1_g00006.1, Rsa1.0_00807.1_g00011.1, Rsa1.0_02089.1_g00009.1, Rsa1.0_00050.1_g00001.1, Rsa1.0_06460.1_g00001.1, Rsa1.0_05133.1_g00001.1, Rsa1.0_00578.1_g00004.1, Rsa1.0_00543.1_g00012.1, Rsa1.0_01958.1_g00015.1,
Rsa1.0_01690.1_g00006.1, Rsa1.0_00343.1_g00002.1, Rsa1.0_04731.1_g00003.1, Rsa1.0_02406.1_g00006.1, Rsa1.0_00762.1_g00007.1, Rsa1.0_00736.1_g00015.1, Rsa1.0_00467.1_g00010.1, Rsa1.0_00812.1_g00006.1, Rsa1.0_00269.1_g00007.1, Rsa1.0_02931.1_g00008.1, Rsa1.0_02779.1_g00001.1, Rsa1.0_00657.1_g00020.1, Rsa1.0_03325.1_g00004.1, Rsa1.0_00077.1_g00032.1, Rsa1.0_00457.1_g00026.1, Rsa1.0_01955.1_g00009.1, Rsa1.0_00393.1_g00006.1, Rsa1.0_00054.1_g00014.1, Rsa1.0_00054.1_g00037.1, Rsa1.0_00087.1_g00107.1, Rsa1.0_00145.1_g00003.1, Rsa1.0_05662.1_g00003.1, Rsa1.0_00864.1_g00010.1, Rsa1.0_00481.1_g00003.1, Rsa1.0_03895.1_g00002.1,
Rsa1.0_00348.1_g00003.1, Rsa1.0_00656.1_g00005.1, Rsa1.0_02560.1_g00002.1, Rsa1.0_00608.1_g00011.1, Rsa1.0_00190.1_g00036.1, Rsa1.0_00164.1_g00012.1, Rsa1.0_02463.1_g00003.1, Rsa1.0_02750.1_g00004.1, Rsa1.0_01964.1_g00004.1, Rsa1.0_00088.1_g00028.1, Rsa1.0_00119.1_g00062.1, Rsa1.0_03037.1_g00009.1, Rsa1.0_00476.1_g00054.1, Rsa1.0_00788.1_g00004.1, Rsa1.0_00064.1_g00026.1, Rsa1.0_00307.1_g00009.1, Rsa1.0_00188.1_g00016.1, Rsa1.0_00132.1_g00002.1, Rsa1.0_03518.1_g00002.1, Rsa1.0_04839.1_g00001.1, Rsa1.0_00036.1_g00034.1, Rsa1.0_00741.1_g00008.1, Rsa1.0_03574.1_g00001.1, Rsa1.0_00228.1_g00018.1, Rsa1.0_00381.1_g00011.1,
Rsa1.0_03406.1_g00005.1, Rsa1.0_02071.1_g00004.1, Rsa1.0_00027.1_g00041.1, Rsa1.0_00236.1_g00020.1, Rsa1.0_01237.1_g00001.1, Rsa1.0_04396.1_g00005.1, Rsa1.0_01138.1_g00004.1, Rsa1.0_00205.1_g00046.1, Rsa1.0_00674.1_g00009.1, Rsa1.0_03852.1_g00002.1, Rsa1.0_00146.1_g00010.1, Rsa1.0_00853.1_g00008.1, Rsa1.0_01883.1_g00002.1, Rsa1.0_01172.1_g00004.1, Rsa1.0_02588.1_g00006.1, Rsa1.0_00284.1_g00004.1, Rsa1.0_06136.1_g00002.1, Rsa1.0_01058.1_g00004.1, Rsa1.0_02221.1_g00005.1, Rsa1.0_00409.1_g00028.1, Rsa1.0_00212.1_g00019.1, Rsa1.0_02174.1_g00005.1, Rsa1.0_00016.1_g00050.1, Rsa1.0_00017.1_g00151.1, Rsa1.0_01073.1_g00003.1,
Rsa1.0_00342.1_g00002.1, Rsa1.0_03649.1_g00003.1, Rsa1.0_01471.1_g00006.1, Rsa1.0_00335.1_g00018.1, Rsa1.0_00792.1_g00004.1, Rsa1.0_00266.1_g00012.1, Rsa1.0_00323.1_g00021.1, Rsa1.0_03348.1_g00003.1, Rsa1.0_00747.1_g00002.1, Rsa1.0_01602.1_g00011.1, Rsa1.0_00529.1_g00009.1, Rsa1.0_00526.1_g00008.1, Rsa1.0_01172.1_g00008.1, Rsa1.0_03527.1_g00003.1, Rsa1.0_00088.1_g00009.1, Rsa1.0_02652.1_g00003.1, Rsa1.0_00878.1_g00011.1, Rsa1.0_00062.1_g00036.1, Rsa1.0_02956.1_g00001.1, Rsa1.0_00055.1_g00071.1, Rsa1.0_02039.1_g00003.1, Rsa1.0_00913.1_g00005.1, Rsa1.0_00484.1_g00014.1, Rsa1.0_00490.1_g00007.1, Rsa1.0_03407.1_g00001.1,
Rsa1.0_00601.1_g00010.1, Rsa1.0_00420.1_g00019.1, Rsa1.0_05596.1_g00004.1, Rsa1.0_00049.1_g00003.1, Rsa1.0_03587.1_g00002.1, Rsa1.0_02349.1_g00005.1, Rsa1.0_00016.1_g00078.1, Rsa1.0_01859.1_g00002.1, Rsa1.0_00036.1_g00033.1, Rsa1.0_00037.1_g00039.1, Rsa1.0_00142.1_g00004.1, Rsa1.0_00104.1_g00007.1, Rsa1.0_00371.1_g00003.1, Rsa1.0_01230.1_g00010.1, Rsa1.0_01326.1_g00007.1, Rsa1.0_01094.1_g00001.1, Rsa1.0_01896.1_g00012.1, Rsa1.0_01149.1_g00004.1, Rsa1.0_00244.1_g00009.1, Rsa1.0_00608.1_g00012.1, Rsa1.0_02503.1_g00007.1, Rsa1.0_00944.1_g00003.1, Rsa1.0_00110.1_g00022.1, Rsa1.0_00150.1_g00002.1, Rsa1.0_00190.1_g00035.1,
Rsa1.0_05082.1_g00003.1, Rsa1.0_03944.1_g00003.1, Rsa1.0_00056.1_g00004.1, Rsa1.0_00660.1_g00002.1, Rsa1.0_00692.1_g00005.1, Rsa1.0_00711.1_g00012.1, Rsa1.0_04379.1_g00002.1, Rsa1.0_00653.1_g00005.1, Rsa1.0_02365.1_g00002.1, Rsa1.0_02107.1_g00008.1, Rsa1.0_01481.1_g00013.1, Rsa1.0_02946.1_g00003.1, Rsa1.0_02588.1_g00005.1, Rsa1.0_00008.1_g00010.1, Rsa1.0_00005.1_g00058.1, Rsa1.0_05688.1_g00001.1, Rsa1.0_05366.1_g00001.1, Rsa1.0_01133.1_g00001.1, Rsa1.0_06049.1_g00001.1, Rsa1.0_00845.1_g00008.1, Rsa1.0_02914.1_g00001.1, Rsa1.0_00069.1_g00003.1, Rsa1.0_01222.1_g00006.1, Rsa1.0_00542.1_g00005.1, Rsa1.0_03981.1_g00001.1,
Rsa1.0_03306.1_g00004.1, Rsa1.0_06652.1_g00001.1, Rsa1.0_00636.1_g00004.1, Rsa1.0_00601.1_g00005.1, Rsa1.0_00486.1_g00002.1, Rsa1.0_00212.1_g00011.1, Rsa1.0_02064.1_g00001.1, Rsa1.0_03508.1_g00003.1, Rsa1.0_02004.1_g00003.1, Rsa1.0_03327.1_g00005.1, Rsa1.0_00389.1_g00004.1, Rsa1.0_03623.1_g00005.1, Rsa1.0_00457.1_g00030.1, Rsa1.0_00099.1_g00027.1, Rsa1.0_00004.1_g00018.1, Rsa1.0_00065.1_g00039.1, Rsa1.0_00417.1_g00017.1, Rsa1.0_02449.1_g00006.1, Rsa1.0_04651.1_g00002.1, Rsa1.0_02608.1_g00005.1, Rsa1.0_00457.1_g00031.1, Rsa1.0_03979.1_g00001.1, Rsa1.0_00581.1_g00003.1, Rsa1.0_02637.1_g00006.1, Rsa1.0_05389.1_g00001.1,
Rsa1.0_02254.1_g00005.1, Rsa1.0_00260.1_g00010.1, Rsa1.0_00237.1_g00002.1
